Organism: Thalassarche chlororhynchos. Proteins placed by automatic annotation (unreviewed entries).

Member: aldose 1-epimerase (EC 5.1.3.3). Genes: Galm (THACHL_R01821, A0A7L3JNE4)
  alpha-D-glucose = beta-D-glucose [RHEA:10264]
  alpha-D-galactose = beta-D-galactose [RHEA:28675]
Member: hexokinase (EC 2.7.1.1); glucokinase (EC 2.7.1.2). Genes: Hk1_0 (THACHL_R05000, A0A7L3J0H5), Hk1_1 (THACHL_R05002, A0A7L3J0X0), Hk2 (THACHL_R00306, A0A7L3JG84)
  D-glucose + ATP = D-glucose 6-phosphate + ADP + H(+) [RHEA:17825]
  a D-hexose + ATP = a D-hexose 6-phosphate + ADP + H(+) [RHEA:22740]
  D-fructose + ATP = D-fructose 6-phosphate + ADP + H(+) [RHEA:16125]
Member: hexokinase (EC 2.7.1.1); glucokinase (EC 2.7.1.2). Genes: Gck (THACHL_R10515, A0A7L3JKR2)
  D-glucose + ATP = D-glucose 6-phosphate + ADP + H(+) [RHEA:17825]
  a D-hexose + ATP = a D-hexose 6-phosphate + ADP + H(+) [RHEA:22740]
  D-fructose + ATP = D-fructose 6-phosphate + ADP + H(+) [RHEA:16125]
  D-mannose + ATP = D-mannose 6-phosphate + ADP + H(+) [RHEA:11028]

Pathway: hexose metabolism (carbohydrate metabolism) in Thalassarche chlororhynchos.
